# Lysine biosynthesis - Catenovulum adriaticum
KEGG pathway catt00300
Organism: Catenovulum adriaticum (Prokaryotes > Bacteria > other Gammaproteobacteria > Catenovulum)
Projected from a reference pathway through KEGG orthologs, so not all of it need apply to this organism.
Class: Metabolism > Amino acid metabolism

Lysine biosynthesis, succinyl-DAP pathway, aspartate => lysine (module M00016, complete in this genome)
(1) L-Aspartate => 4-Phospho-L-aspartate. ATP + L-Aspartate <=> ADP + 4-Phospho-L-aspartate (R00480, EC 2.7.2.4). Catalysed by aspartate kinase: OLW01_11980, lysC (OLW01_09720); bifunctional aspartokinase / homoserine dehydrogenase 1: thrA (OLW01_04525).
(2) 4-Phospho-L-aspartate => L-Aspartate 4-semialdehyde. L-Aspartate 4-semialdehyde + Orthophosphate + NADP+ <=> 4-Phospho-L-aspartate + NADPH + H+ (R02291, EC 1.2.1.11). Catalysed by aspartate-semialdehyde dehydrogenase: asd (OLW01_09690).
(3) L-Aspartate 4-semialdehyde => (2S,4S)-4-Hydroxy-2,3,4,5-tetrahydrodipicolinate. L-Aspartate 4-semialdehyde + Pyruvate <=> (2S,4S)-4-Hydroxy-2,3,4,5-tetrahydrodipicolinate + H2O (R10147, EC 4.3.3.7). Catalysed by 4-hydroxy-tetrahydrodipicolinate synthase: dapA (OLW01_09905).
(4) (2S,4S)-4-Hydroxy-2,3,4,5-tetrahydrodipicolinate => 2,3,4,5-Tetrahydrodipicolinate. 2,3,4,5-Tetrahydrodipicolinate + NAD+ + H2O <=> (2S,4S)-4-Hydroxy-2,3,4,5-tetrahydrodipicolinate + NADH + H+ (R04198, EC 1.17.1.8). Catalysed by 4-hydroxy-tetrahydrodipicolinate reductase: dapB (OLW01_03165). Alternatively: 2,3,4,5-Tetrahydrodipicolinate + NADP+ + H2O <=> (2S,4S)-4-Hydroxy-2,3,4,5-tetrahydrodipicolinate + NADPH + H+ (R04199, EC 1.17.1.8). Catalysed by 4-hydroxy-tetrahydrodipicolinate reductase: dapB.
(5) 2,3,4,5-Tetrahydrodipicolinate => N-Succinyl-2-L-amino-6-oxoheptanedioate. Succinyl-CoA + 2,3,4,5-Tetrahydrodipicolinate + H2O <=> CoA + N-Succinyl-2-L-amino-6-oxoheptanedioate (R04365, EC 2.3.1.117). Catalysed by 2,3,4,5-tetrahydropyridine-2,6-dicarboxylate N-succinyltransferase: dapD (OLW01_16520).
(6) N-Succinyl-2-L-amino-6-oxoheptanedioate <=> N-Succinyl-LL-2,6-diaminoheptanedioate. N-Succinyl-LL-2,6-diaminoheptanedioate + 2-Oxoglutarate <=> N-Succinyl-2-L-amino-6-oxoheptanedioate + L-Glutamate (R04475, EC 2.6.1.17). Catalysed by acetylornithine/N-succinyldiaminopimelate aminotransferase: OLW01_10600.
(7) N-Succinyl-LL-2,6-diaminoheptanedioate => LL-2,6-Diaminoheptanedioate. N-Succinyl-LL-2,6-diaminoheptanedioate + H2O <=> Succinate + LL-2,6-Diaminoheptanedioate (R02734, EC 3.5.1.18). Catalysed by succinyl-diaminopimelate desuccinylase: dapE (OLW01_06545).
(8) LL-2,6-Diaminoheptanedioate <=> meso-2,6-Diaminoheptanedioate (R02735, EC 5.1.1.7). Catalysed by diaminopimelate epimerase: dapF (OLW01_00685).
(9) meso-2,6-Diaminoheptanedioate => L-Lysine. meso-2,6-Diaminoheptanedioate <=> L-Lysine + CO2 (R00451, EC 4.1.1.20). Catalysed by diaminopimelate decarboxylase: lysA (OLW01_01090).

Further reactions
  2-Oxoadipate <=> L-2-Aminoadipate. L-2-Aminoadipate + 2-Oxoglutarate <=> 2-Oxoadipate + L-Glutamate (R01939, EC 2.6.1.39). Catalysed by 2-aminoadipate transaminase: OLW01_08500.
  meso-2,6-Diaminoheptanedioate => UDP-N-acetylmuramoyl-L-alanyl-gamma-D-glutamyl-meso-2,6-diaminopimelate. ATP + UDP-N-acetylmuramoyl-L-alanyl-D-glutamate + meso-2,6-Diaminoheptanedioate <=> ADP + Orthophosphate + UDP-N-acetylmuramoyl-L-alanyl-gamma-D-glutamyl-meso-2,6-diaminopimelate (R02788, EC 6.3.2.13). Catalysed by UDP-N-acetylmuramoyl-L-alanyl-D-glutamate--2,6-diaminopimelate ligase: OLW01_10925.
  UDP-N-acetylmuramoyl-L-alanyl-gamma-D-glutamyl-meso-2,6-diaminopimelate => UDP-N-acetylmuramoyl-L-alanyl-D-glutamyl-6-carboxy-L-lysyl-D-alanyl-D-alanine. ATP + UDP-N-acetylmuramoyl-L-alanyl-gamma-D-glutamyl-meso-2,6-diaminopimelate + D-Alanyl-D-alanine <=> ADP + Orthophosphate + UDP-N-acetylmuramoyl-L-alanyl-D-glutamyl-6-carboxy-L-lysyl-D-alanyl-D-alanine (R04617, EC 6.3.2.10). Catalysed by UDP-N-acetylmuramoyl-tripeptide--D-alanyl-D-alanine ligase: murF (OLW01_10920).
  L-Homoserine <=> L-Aspartate 4-semialdehyde. L-Homoserine + NAD+ <=> L-Aspartate 4-semialdehyde + NADH + H+ (R01773, EC 1.1.1.3). Catalysed by bifunctional aspartokinase / homoserine dehydrogenase 1: thrA.
  L-Homoserine <=> L-Aspartate 4-semialdehyde. L-Homoserine + NADP+ <=> L-Aspartate 4-semialdehyde + NADPH + H+ (R01775, EC 1.1.1.3). Catalysed by bifunctional aspartokinase / homoserine dehydrogenase 1: thrA.

Modules complete in this genome
  Lysine biosynthesis, succinyl-DAP pathway, aspartate => lysine (M00016)
